Respiratory electron transport

Organism: Canis familiaris
Source: Reactome R-CFA-611105; GO: respiratory electron transport chain (GO:0022904)

Inferred computationally, by protein orthology, from the curated human pathway; names of forms and residue numbers follow that pathway's proteins.

References, PMID: 2862839, 10647174

Part of: Aerobic respiration and respiratory electron transport
Child pathways:
- Complex IV assembly
- Complex III assembly
- Malate-aspartate shuttle
- Complex I biogenesis

Steps, following the curated links (steps without a link are placed after those that make their inputs):

Reaction 1: Reducing equivalents from beta-oxidation of fatty acids transfer to ETF
FADH2 + ETF:FAD => ETF:FADH2 + FAD
Location: mitochondrial matrix
Enzyme or catalyst: ETF:FAD, electron transfer activity
Where:
  ETF:FAD = complex of AMP, ETFA, ETFB, FAD
  ETF:FADH2 = complex of AMP, FADH2, ETFA, ETFB
References, PMID: 10327278
Follows, from another pathway: palmitoyl-CoA+FAD => trans-Hexadec-2-enoyl-CoA+FADH2 (in Beta oxidation of palmitoyl-CoA to myristoyl-CoA); myristoyl-CoA+FAD => trans-tetradec-2-enoyl-CoA+FADH2 (in Beta oxidation of myristoyl-CoA to lauroyl-CoA); lauroyl-CoA+FAD => 2-trans-Dodecenoyl-CoA+FADH2 (in Beta oxidation of lauroyl-CoA to decanoyl-CoA-CoA); Decanoyl-CoA+FAD => trans-Dec-2-enoyl-CoA+FADH2 (in Beta oxidation of decanoyl-CoA to octanoyl-CoA-CoA); Octanoyl-CoA+FAD => trans-Oct-2-enoyl-CoA+FADH2 (in Beta oxidation of octanoyl-CoA to hexanoyl-CoA); Hexanoyl-CoA+FAD => trans-Hex-2-enoyl-CoA+FADH2 (in Beta oxidation of hexanoyl-CoA to butanoyl-CoA); Butanoyl-CoA+FAD => Crotonoyl-CoA+FADH2 (in Beta oxidation of butanoyl-CoA to acetyl-CoA)
Followed by: step 2

Reaction 2: Transfer of electrons from ETF to ubiquinone by ETF-QO
CoQ [mitochondrial inner membrane] + ETF:FADH2 [mitochondrial matrix] => H+ [mitochondrial matrix] + ETF:FAD [mitochondrial matrix] + CoQH2 [mitochondrial inner membrane]
Enzyme or catalyst: ETFDH [mitochondrial inner membrane], electron-transferring-flavoprotein dehydrogenase activity (EC 1.5.5.1)
Where:
  CoQ = coenzyme Q10
  CoQH2 = ubiquinol-10
References, PMID: 1327877, 4288886
Followed by: step 1

Reaction 3: HCCS inserts heme into cytochrome c
heme b + apo-CYCS => Cytochrome c (reduced) (CYCS)
Location: mitochondrial inner membrane
Enzyme or catalyst: HCCS, holocytochrome-c synthase activity (EC 4.4.1.17)
Where:
  Cytochrome c (reduced) (CYCS): with heme-bis-L-cysteine at 15, heme-bis-L-cysteine at 18
References, PMID: 17033964, 23150584
Followed by: step 4

Reaction 4: Electron transfer from reduced cytochrome c to molecular oxygen
O2 [mitochondrial matrix] + 12 H+ [mitochondrial matrix] + 4 Cytochrome c (reduced) (CYCS) [mitochondrial inner membrane] => 8 H+ [mitochondrial intermembrane space] + 4 Cytochrome c (oxidised) (CYCS) [mitochondrial inner membrane] + 2 H2O [mitochondrial matrix]
Enzyme or catalyst: Cytochrome c oxidase [mitochondrial inner membrane], cytochrome-c oxidase activity (EC 7.1.1.9)
Positive regulators: HIGD1C [mitochondrial inner membrane]
Negative regulators: Cytochrome c oxidase:CO [mitochondrial inner membrane]
Where:
  Cytochrome c (oxidised) (CYCS): with heme-bis-L-cysteine at 15, heme-bis-L-cysteine at 18
  Cytochrome c oxidase = complex of COX catalytic core, A0A8I3MTJ4, COX6A:PE, Homologues of COX7B, A0A8I3P4W9, COX6C(1-75) homologue F1PKU9, COX5B:Zn2+, NDUFA4:CL, COX4I1,2, COX7A1,2,2L, COX5A, COX6B1,2
  COX catalytic core = complex of MT-CO1:heme a:heme a3:Cu2+:Mg2+:PE:CL, MT-CO2:heme a:CuA:Mg2+, MT-CO3:PE:CL
  MT-CO1:heme a:heme a3:Cu2+:Mg2+:PE:CL = complex of PE, heme a3, Mg2+, CL, Cu2+, heme A, Ghost homologue of nascent MT-CO1
  PE = phosphatidylethanolamine zwitterion
  heme a3 = ferriheme a3(1-)
  CL = cardiolipin
  heme A = ferroheme a(2-)
  MT-CO2:heme a:CuA:Mg2+ = complex of Mg2+, CuA, heme A, Ghost homologue of nascent MT-CO2
  CuA = complex of Cu2+, Cu1+
  Cu1+ = copper(1+)
  MT-CO3:PE:CL = complex of PE, Ghost homologue of MT-CO3, CL
  COX6A:PE = complex of PE, COX6A1,2
  COX6A1,2 = any of Homologues of COX6A1, COX6A2
  Homologues of COX6A1 = any of A0A8I3N418, A0A8I3PXU1, LOC477508, LOC119868178
  Homologues of COX7B = any of A0A8I3NWB8, LOC100684983
  COX5B:Zn2+ = complex of Zn2+, COX5B
  NDUFA4:CL = complex of LOC100688724, CL
  COX4I1,2 = any of COX4I1, COX4I2
  COX7A1,2,2L = any of COX7A1, LOC119863903, COX7A2L
  COX6B1,2 = any of Homologues of COX6B1, COX6B2 (LOC119870901)
  Homologues of COX6B1 = any of LOC612644, LOC119866325
  Cytochrome c oxidase:CO = complex of Cytochrome c oxidase, CO
  CO = carbon monoxide
References, PMID: 21958598, 17298220, 7979252, 11340051, 36255054, 15223, 16760263
Leads on, in another pathway, to: Enzyme-bound ATP is released (in Formation of ATP by chemiosmotic coupling); UCP1 imports a proton (in Mitochondrial Uncoupling); AAC1 imports a proton (in Mitochondrial Uncoupling)

Reaction 5: NADH enters the respiratory chain at Complex I
CoQ [mitochondrial inner membrane] + 5 H+ [mitochondrial matrix] + NADH [mitochondrial matrix] => 4 H+ [mitochondrial intermembrane space] + CoQH2 [mitochondrial inner membrane] + NAD [mitochondrial matrix]
Enzyme or catalyst: Complex I [mitochondrial inner membrane], NADH dehydrogenase (ubiquinone) activity (active unit: NDUFV2:4Fe-4S) (EC 7.1.1.2)
Positive regulators: COQ10A,B [mitochondrial inner membrane]
Where:
  Complex I = complex of 815kDa complex (-MCIA, NDUFAF3,4,5,6,7,TIMMDC1), FP subcomplex (-NDUFAF2), NDUFS5
  815kDa complex (-MCIA, NDUFAF3,4,5,6,7,TIMMDC1) = complex of 550kDa complex (-MCIA, NDUFAF3,4,5,6,7,TIMMDC1), Ghost homologue of MT-ND4, Ghost homologue of MT-ND5
  550kDa complex (-MCIA, NDUFAF3,4,5,6,7,TIMMDC1) = complex of 370 kDa subcomplex (-MCIA complex), 315kDa subcomplex (-NDUFAF3,4,5,6,7,TIMMDC1)
  370 kDa subcomplex (-MCIA complex) = complex of TMEM186:MT-ND3, NDUFB6, COA1:MT-ND2, Ghost homologue of MT-ND6
  TMEM186:MT-ND3 = complex of TMEM186, Ghost homologue of MT-ND3
  COA1:MT-ND2 = complex of COA1, Ghost homologue of MT-ND2
  315kDa subcomplex (-NDUFAF3,4,5,6,7,TIMMDC1) = complex of Ghost homologue of MT-ND1, Intermediate 2 (-NDUFAF3,4,7,TIMMDC1)
  Intermediate 2 (-NDUFAF3,4,7,TIMMDC1) = complex of Intermediate 1 (-NDUFAF3,4,7, TIMMDC1), HP subcomplex
  Intermediate 1 (-NDUFAF3,4,7, TIMMDC1) = complex of NDUFS2:4Fe-4S, NDUFS8:2x4Fe-4S, NDUFS3, NDUFA9:FAD, NDUFS7:4Fe-4S
  NDUFS2:4Fe-4S = complex of 4Fe-4S, NDUFS2
  NDUFS8:2x4Fe-4S = complex of 2 4Fe-4S, NDUFS8
  NDUFA9:FAD = complex of NDUFA9, FAD
  NDUFS7:4Fe-4S = complex of 4Fe-4S, NDUFS7
  HP subcomplex = complex of NDUFB1, A0A8I3N6B7, NDUFB8, NDUFB4, NDUFB5, NDUFC2, NDUFB3, NDUFA2, NDUFA10:FAD, NDUFA7, phospho-NDUFAB1, NDUFB2, NDUFB10, NDUFB11, NDUFA1, NDUFA6, NDUFA13, NDUFA5, NDUFB7, NDUFA11, NDUFB9, NDUFA3, NDUFA8
  NDUFA10:FAD = complex of FAD, NDUFA10
  phospho-NDUFAB1: with O-phosphopantetheine-L-serine at 112
  FP subcomplex (-NDUFAF2) = complex of NDUFS6, Ghost homologue of NDUFV3, NDUFA12, NDUFV1:4Fe-4S:FMN, NDUFV2:4Fe-4S, NDUFS1:2x4Fe-4S, A0A8I3NJN4
  NDUFV1:4Fe-4S:FMN = complex of FMN, NDUFV1, 4Fe-4S
  NDUFV2:4Fe-4S = complex of NDUFV2, 4Fe-4S
  NDUFS1:2x4Fe-4S = complex of 2 4Fe-4S, NDUFS1
  COQ10A,B = any of COQ10A, COQ10B
References, PMID: 14741580, 12837546, 23270816, 9878551, 11695836, 12231006, 16230336, 15250827
Follows, from another pathway: (S)-3-Hydroxyhexadecanoyl-CoA+NAD => 3-Oxopalmitoyl-CoA+NADH+H (in Beta oxidation of palmitoyl-CoA to myristoyl-CoA); (S)-3-Hydroxytetradecanoyl-CoA+NAD => 3-Oxotetradecanoyl-CoA+NADH+H (in Beta oxidation of myristoyl-CoA to lauroyl-CoA); (S)-3-Hydroxydodecanoyl-CoA+NAD => 3-Oxododecanoyl-CoA+NADH+H (in Beta oxidation of lauroyl-CoA to decanoyl-CoA-CoA); (S)-Hydroxydecanoyl-CoA+NAD => 3-Oxodecanoyl-CoA+NADH+H (in Beta oxidation of decanoyl-CoA to octanoyl-CoA-CoA); (S)-Hydroxyoctanoyl-CoA+NAD => 3-Oxooctanoyl-CoA+NADH+H (in Beta oxidation of octanoyl-CoA to hexanoyl-CoA); (S)-Hydroxyhexanoyl-CoA+NAD => 3-Oxohexanoyl-CoA+NADH+H (in Beta oxidation of hexanoyl-CoA to butanoyl-CoA); (S)-Hydroxybutanoyl-CoA+NAD => Acetoacetyl-CoA+NADH+H (in Beta oxidation of butanoyl-CoA to acetyl-CoA); IDH3 complex decarboxylates isocitrate (in Citric acid cycle (TCA cycle)); NNT dimer transfers proton from NADPH to NAD+ (in Citric acid cycle (TCA cycle)); OGDH dimer decarboxylates 2-OG (in Succinyl-CoA Biosynthesis); MDH2 dimer dehydrogenates MAL (in Citric acid cycle (TCA cycle))
Leads on, in another pathway, to: Enzyme-bound ATP is released (in Formation of ATP by chemiosmotic coupling); UCP1 imports a proton (in Mitochondrial Uncoupling); AAC1 imports a proton (in Mitochondrial Uncoupling)

Participating genes (sub-pathways included) (110): A0A8I3MTJ4, A0A8I3N418, A0A8I3N6B7, A0A8I3NF47, A0A8I3NJN4, A0A8I3NWB8, A0A8I3P4W9, A0A8I3PXU1, A0A8I3Q729, ACAD9, CCDC56, CMC1, COA1, COQ10A, COQ10B, COX11, COX15, COX16, COX17, COX4I1, COX4I2, COX5A, COX5B, COX6A2, COX7A1, COX7A2L, CYCS, ECSIT, ETFA, ETFB, ETFDH, F1PKU9, FXN, GOT1, GOT2, HCCS, HIGD1C, HSCB, HSPA9, ISCU, LOC100684983, LOC100688724, LOC119863903, LOC119866325, LOC119868178, LOC119870901, LOC477508, LOC612644, LYRM2, LYRM4, LYRM7, MDH1, MDH2, NDUFA1, NDUFA10, NDUFA11, NDUFA12, NDUFA13, NDUFA2, NDUFA3, NDUFA5, NDUFA6, NDUFA7, NDUFA8, NDUFA9, NDUFAB1, NDUFAF1, NDUFAF2, NDUFAF3, NDUFAF4, NDUFAF5, NDUFAF6, NDUFAF7, NDUFB1, NDUFB10, NDUFB11, NDUFB2, NDUFB3, NDUFB4, NDUFB5, NDUFB6, NDUFB7, NDUFB8, NDUFB9, NDUFC2, NDUFS1, NDUFS2, NDUFS3, NDUFS5, NDUFS6, NDUFS7, NDUFS8, NDUFV1, NDUFV2, NFS1, NUBPL, SCO1, SCO2, SLC25A11, SLC25A12, SLC25A13, SLC25A18, SLC25A22, SMIM20, SURF1, TIMM21, TIMMDC1, TMEM126B, TMEM186, UQCRFS1